One subsystem of EMBL GEMs Marinococcus halotolerans DSM 16375, a genome-scale metabolic model of Marinococcus halotolerans DSM 16375: 9 reactions and 8 genes.
The model file names no subsystems; reactions are grouped by the subsystem or pathway that their identifiers have in BiGG, VMH, KEGG or MetaCyc, so a group may be only a fragment of its pathway.

1. Deoxycytidine kinase, EC 2.7.1.145, 2.7.1.213, 2.7.1.74
   ATP + Deoxycytidine → ADP + DCMP + H+  (cytosol)
   Genes: WP_022794233.1

2. NAD kinase  GTP, EC 2.7.1.23
   GTP + NAD+ → GDP + H+ + NADP+  (cytosol)
   Genes: WP_027847484.1

3. NAD kinase  dATP, EC 2.7.1.23
   DATP + NAD+ → DADP + H+ + NADP+  (cytosol)
   Genes: WP_027847484.1

4. NAD kinase  dGTP, EC 2.7.1.23
   DGTP + NAD+ → DGDP + H+ + NADP+  (cytosol)
   Genes: WP_027847484.1

5. NAD kinase  dCTP, EC 2.7.1.23
   DCTP + NAD+ → DCDP + H+ + NADP+  (cytosol)
   Genes: WP_027847484.1

6. NAD kinase  dTTP, EC 2.7.1.23
   DTTP + NAD+ → DTDP + H+ + NADP+  (cytosol)
   Genes: WP_027847484.1

7. Phosphoribosylformylglycinamidine synthase, EC 6.3.5.3
   ATP + N2-Formyl-N1-(5-phospho-D-ribosyl)glycinamide + L-Glutamine + H2O → ADP + 2-(Formamido)-N1-(5-phospho-D-ribosyl)acetamidine + L-Glutamate + 2 H+ + Phosphate  (cytosol)
   Genes: WP_022793711.1 and WP_022793712.1 and WP_022793713.1

8. Phosphoribosylaminoimidazole synthetase, EC 6.3.3.1
   ATP + 2-(Formamido)-N1-(5-phospho-D-ribosyl)acetamidine → ADP + 5-amino-1-(5-phospho-D-ribosyl)imidazole + H+ + Phosphate  (cytosol)
   Genes: WP_022793709.1

9. Uricase, EC 1.7.3.3
   2 H2O + O2 + Urate → Allantoin + CO2 + Hydrogen peroxide  (cytosol)
   Genes: WP_022794186.1 or WP_022794187.1

Subsystem: Nucleotides and nucleic acids